UDP-alpha-D-xylose biosynthesis in Litoreibacter roseus

Class: Nucleotide-sugar biosynthesis. Proteins placed by automatic annotation (unreviewed entries).

Other members. Genes: KIN_19770 (A0A6N6JEX3)
